A KEGG organism pathway
Organism: Nitrosococcus wardiae (Prokaryotes > Bacteria > other Gammaproteobacteria > Nitrosococcus)
Derived from the reference map by orthology, which does not show that the pathway is active here.

Genes:
* E3U44_16110: arginase [K01476; EC 3.5.3.1]
* petA (E3U44_04755): ubiquinol-cytochrome c reductase iron-sulfur subunit [K00411; EC 7.1.1.8]

Name of this pathway: Efferocytosis - Nitrosococcus wardiae
KEGG pathway nwr04148
Class: Cellular Processes > Transport and catabolism
